Riboflavin biosynthesis in Thauera linaloolentis 47Lol = DSM 12138

Class: Cofactor biosynthesis. Proteins placed by automatic annotation (unreviewed entries).

Sub-pathway: 2-hydroxy-3-oxobutyl phosphate from D-ribulose 5-phosphate
Step 1 of 1: 3,4-dihydroxy-2-butanone-4-phosphate synthase (EC 4.1.99.12). Genes: ribB (C666_13935, N6YVG4)
  D-ribulose 5-phosphate = (2S)-2-hydroxy-3-oxobutyl phosphate + formate + H(+) [RHEA:18457]

Sub-pathway: 5-amino-6-(D-ribitylamino)uracil from GTP
Step 1 of 4: GTP cyclohydrolase II (EC 3.5.4.25). Genes: ribA (C666_12435, N6YWN1)
  GTP + 4 H2O = 2,5-diamino-6-hydroxy-4-(5-phosphoribosylamino)-pyrimidine + formate + 2 phosphate + 3 H(+) [RHEA:23704]
Step 2 of 4: diaminohydroxyphosphoribosylaminopyrimidine deaminase (EC 3.5.4.26); 5-amino-6-(5-phosphoribosylamino)uracil reductase (EC 1.1.1.193). Genes: C666_18485 (N6XWU0)
  2,5-diamino-6-hydroxy-4-(5-phosphoribosylamino)-pyrimidine + H2O + H(+) = 5-amino-6-(5-phospho-D-ribosylamino)uracil + NH4(+) [RHEA:21868]
  5-amino-6-(5-phospho-D-ribitylamino)uracil + NADP(+) = 5-amino-6-(5-phospho-D-ribosylamino)uracil + NADPH + H(+) [RHEA:17845]

Sub-pathway: riboflavin from 2-hydroxy-3-oxobutyl phosphate and 5-amino-6-(D-ribitylamino)uracil
Step 1 of 2: 6,7-dimethyl-8-ribityllumazine synthase (EC 2.5.1.78). Genes: ribH (C666_13930, N6YUQ2)
  (2S)-2-hydroxy-3-oxobutyl phosphate + 5-amino-6-(D-ribitylamino)uracil = 6,7-dimethyl-8-(1-D-ribityl)lumazine + phosphate + 2 H2O + H(+) [RHEA:26152]
